One subsystem of 2730922.3 (emmamglass/ProbioticsAndWomensHealth), a genome-scale metabolic model of Acinetobacter geminorum: 5 reactions and 6 genes.
The model file names no subsystems; reactions are grouped by the subsystem or pathway that their identifiers have in BiGG, VMH, KEGG or MetaCyc, so a group may be only a fragment of its pathway.
Identifiers like srub:C2R22_03425 are KEGG genes, often of other species, which seem to stand in for this genome's matching genes.

- 2-Chloro-5-methyl-cis-dienelactone + H2O <=> 2-Chloro-5-methylmaleylacetate + H+ in the cytosol. Dienelactone Hydrolase (EC 3.1.1.45), encoded by srub:C2R22_03425 or xba:C7S18_18470 or dpg:DESPIGER_0862 or acc:BDGL_001110.
- 3-Chloro-2-methylmaleylacetate + H+ => 3-Chloro-2-methyldienelactone + H2O in the cytosol. Dienelactone Hydrolase (EC 3.1.1.45), encoded by srub:C2R22_03425 or xba:C7S18_18470 or dpg:DESPIGER_0862 or acc:BDGL_001110.
- O2 + 4-Methylcatechol => 3-Methyl-cis,cis-muconate + 2 H+ in the cytosol. 4-Methylcatechol:oxygen 1,2-oxidoreductase(decyclizing) (EC 1.13.11.1), encoded by acc:BDGL_001325.
- H+ + 3-Methyl-cis,cis-muconate <=> 3-Methylmuconolactone in the cytosol. muconate cycloisomerase (EC 5.5.1.1), encoded by alc:OTEC02_08260.
- 4-Methylmuconolactone => H+ + 3-Methyl-cis,cis-muconate in the cytosol. 4-Methylmuconolactone lyase (decyclizing) (EC 5.5.1.1, 5.5.1.7), encoded by alc:OTEC02_08260.

Subsystem: Toluene degradation